phaeogem Chordaria linearis, a genome-scale metabolic model of Chordaria linearis: subsystems with one or two reactions (part 1 of 10)

- 3''-deamino-3''-oxonicotianamine + NAD(P)H + H+ → 2'-deoxymugineate + NAD(P)+ in the cytosol. 3''-deamino-3''-oxonicotianamine reductase, encoded by C_linearis_contig14_2790_1.
- H2O + ATP + L-methionine → S-adenosyl-L-methionine + phosphate + diphosphate in the cytosol. ATP:L-methione S-adenosyltransferase, encoded by C_linearis_contig28_7242_1.
Subsystem: 2'-deoxymugineic acid phytosiderophore biosynthesis

- (S)-malate + NAD+ → NADH + pyruvate + CO2 in the cytosol. (S)-Malate:NADP+ oxidoreductase(oxaloacetate-decarboxylating), encoded by (C_linearis_contig13_2552_1) or (C_linearis_contig1_16_1) or (C_linearis_contig12_1844_1) or (C_linearis_contig40_10235_1) or (C_linearis_contig38_9452_1).
Subsystem: L-malate degradation II

- (S)-malate + NAD+ → NADH + pyruvate + CO2 in the cytosol. (S)-Malate:NADP+ oxidoreductase(oxaloacetate-decarboxylating), encoded by (C_linearis_contig13_2552_1) or (C_linearis_contig1_16_1) or (C_linearis_contig12_1844_1) or (C_linearis_contig40_10235_1) or (C_linearis_contig38_9452_1).
Subsystem: L-carnitine degradation III

- glycerone phosphate + NADH + H+ → NAD+ + sn-glycerol 3-phosphate in the cytosol. sn-Glycerol-3-phosphate:NAD+ 2-oxidoreductase, encoded by (C_linearis_contig4_10018_1) or (C_linearis_contig2_4745_1) or (C_linearis_contig25_6406_1) or (C_linearis_contig2_4976_1) or (C_linearis_contig3_7940_1) or (C_linearis_contig3_7940_1 and C_linearis_contig2_4976_1) or (C_linearis_contig2_4754_1 and C_linearis_contig2_4755_1).
- an electron-transfer quinone + sn-glycerol 3-phosphate → an electron-transfer quinol + glycerone phosphate in the cytosol. DL-glycerol 3-phosphate oxidase (misleading), encoded by (C_linearis_contig23_5810_1) or (C_linearis_contig30_8113_1) or (C_linearis_contig2_4745_1) or (C_linearis_contig2_4754_1 and C_linearis_contig2_4755_1).
Subsystem: glycerol-3-phosphate shuttle

- D-arabinono-1,4-lactone + dioxygen → dehydro-D-arabinono-1,4-lactone + hydrogen peroxide in the cytosol. D-Arabinono-1,4-lactone:oxygen oxidoreductase, encoded by (C_linearis_contig16_3791_1) or (C_linearis_contig22_5666_1) or (C_linearis_contig9_16733_1).
Subsystem: dehydro-D-arabinono-1,4-lactone biosynthesis

- γ-butyrobetaine + 2-oxoglutarate + dioxygen → L-carnitine + succinate + CO2 in the cytosol. 4-Trimethylammoniobutanoate,2-oxoglutarate:oxygen oxidoreductase, encoded by (C_linearis_contig37_9363_1) or (C_linearis_contig37_9401_1 and C_linearis_contig37_9363_1) or (C_linearis_contig50_11794_1).
Subsystem: gamma-butyrobetaine degradation

- γ-butyrobetaine + 2-oxoglutarate + dioxygen → L-carnitine + succinate + CO2 in the cytosol. 4-Trimethylammoniobutanoate,2-oxoglutarate:oxygen oxidoreductase, encoded by (C_linearis_contig37_9363_1) or (C_linearis_contig37_9401_1 and C_linearis_contig37_9363_1) or (C_linearis_contig50_11794_1).
- N6,N6,N6-trimethyl-L-lysine + 2-oxoglutarate + dioxygen → 3-hydroxy-N6,N6,N6-trimethyl-L-lysine + succinate + CO2 in the cytosol. N6,N6,N6-Trimethyl-L-lysine,2-oxoglutarate:oxygen oxidoreductase, encoded by (C_linearis_contig25_6502_1) or (C_linearis_contig50_11794_1) or (C_linearis_contig37_9363_1).
Subsystem: L-carnitine biosynthesis

- stearoyl-CoA + 2 a ferrocytochrome b5 + dioxygen + 2 H+ → oleoyl-CoA + 2 a ferricytochrome b5 + 2 H2O in the cytosol. Acyl-CoA desaturase, encoded by (C_linearis_contig9_16479_1) or (C_linearis_contig32_8548_1) or (C_linearis_contig20_5123_1) or (C_linearis_contig31_8387_1) or (C_linearis_contig21_5371_1) or (C_linearis_contig9_16479_1 and C_linearis_contig2_4977_1) or (C_linearis_contig21_5371_1 and C_linearis_contig32_8548_1).
Subsystem: oleate biosynthesis II (animals and fungi)

- linoleoyl-CoA + dioxygen + 2 a ferrocytochrome b5 + 2 H+ → γ-linolenoyl-CoA + 2 H2O + 2 a ferricytochrome b5 in the cytosol. Fatty acid 6-desaturase, encoded by (C_linearis_contig10_652_1) or (C_linearis_contig10_650_1).
Subsystem: gamma-linolenate biosynthesis II (animals)

- 2 H+ + myristoyl-CoA + 2 a ferrocytochrome b5 + dioxygen → (11Z)-tetradecenoyl-CoA + 2 a ferricytochrome b5 + 2 H2O in the cytosol. n-tetradecanoyl-CoA, NADH:O2 oxidoreductase [11-(Z) desaturating], encoded by C_linearis_contig10_650_1.
- palmitoyl-CoA + 2 a ferrocytochrome b5 + dioxygen + 2 H+ → (11Z)-hexadecenoyl-CoA + 2 a ferricytochrome b5 + 2 H2O in the cytosol. palmitoyl-CoA Z11-desaturase, encoded by C_linearis_contig10_650_1.
Subsystem: Spodoptera littoralis pheromone biosynthesis

- a [glycerolipid]-linoleate + dioxygen + 2 a ferrocytochrome b5 + 2 H+ → a [glycerolipid]-crepenynate + 2 a ferricytochrome b5 + 2 H2O in the cytosol. crepenynate synthase, encoded by C_linearis_contig31_8387_1.
Subsystem: crepenynate biosynthesis

- methylmalonate semialdehyde + coenzyme A + NAD+ + H2O → propanoyl-CoA + hydrogencarbonate + NADH + H+ in the cytosol. 2-methyl-3-oxopropanoate:NAD+ 3-oxidoreductase (CoA-propanoylating), encoded by (C_linearis_contig22_5572_1) or (C_linearis_contig73_14931_1) or (C_linearis_contig59_12844_1) or (C_linearis_contig35_8947_1 and C_linearis_contig12_2008_1 and C_linearis_contig8_15585_1 and C_linearis_contig58_12805_1).
Subsystem: 2,4-dinitrotoluene degradation

- protoheme + 3 dioxygen + 6 a reduced ferredoxin [iron-sulfur] cluster + 8 H+ → (Z,Z)-biliverdin-IX α + Fe2+ + carbon monoxide + 6 an oxidized ferredoxin [iron-sulfur] cluster + 3 H2O in the cytosol. RXN-17523, encoded by C_linearis_contig30_8065_1.
- (Z,Z)-biliverdin-IX α + 2 a reduced ferredoxin [iron-sulfur] cluster + 2 H+ → (3Z)-phytochromobilin + 2 an oxidized ferredoxin [iron-sulfur] cluster in the cytosol. (3Z)-phytochromobilin:ferredoxin oxidoreductase, encoded by C_linearis_contig83_16070_1.
Subsystem: phytochromobilin biosynthesis

- glycine + H2O + dioxygen → glyoxylate + ammonium + hydrogen peroxide in the cytosol. Aminoacetic acid:oxygen oxidoreductase (deaminating), encoded by C_linearis_contig53_12183_1.
- 3-ethylmalate + NAD+ → 2-oxovalerate + CO2 + NADH in the cytosol. RXN-14986, encoded by C_linearis_contig5_11505_1.
Subsystem: butanol and isobutanol biosynthesis (engineered)

- L-arginine + pyruvate + NADH + H+ → D-octopine + NAD+ + H2O in the cytosol. N2-(D-1-carboxyethyl)-L-arginine:NADP+ oxidoreductase, encoded by C_linearis_contig23_5846_1.
Subsystem: pyruvate fermentation to opines

- 3'-phosphoadenylyl-sulfate + a reduced thioredoxin → adenosine 3',5'-bisphosphate + sulfite + an oxidized thioredoxin + 2 H+ in the cytosol. 1.8.4.8-RXN, encoded by C_linearis_contig32_8536_1.
- sulfite + 3 NADPH + 5 H+ → hydrogen sulfide + 3 NADP+ + 3 H2O in the cytosol. hydrogen-sulfide:NADP+ oxidoreductase, encoded by (C_linearis_contig13_2364_1) or (C_linearis_contig29_7297_1).
Subsystem: assimilatory sulfate reduction I

- 2 monodehydroascorbate radical → L-ascorbate + dehydroascorbate + 2 H+ in the cytosol. rxn02280, no gene assigned.
- dehydroascorbate + 2 glutathione → L-ascorbate + glutathione disulfide in the cytosol. Glutathione:dehydroascorbate oxidoreductase, encoded by (C_linearis_contig29_7270_1) or (C_linearis_contig52_12139_1 and C_linearis_contig52_12138_1) or (C_linearis_contig108_1062_1) or (C_linearis_contig27_6913_1) or (C_linearis_contig35_8913_1) or (C_linearis_contig52_12139_1).
Subsystem: ascorbate glutathione cycle

- UDP-α-D-glucose + a 1,3-β-D-glucan → a 1,3-β-D-glucan + UDP in the cytosol. 1,3-beta-D-glucan synthase, encoded by (C_linearis_contig50_11816_1) or (C_linearis_contig6_13218_1) or (C_linearis_contig15_3360_1) or (C_linearis_contig18_4234_1) or (C_linearis_contig15_3360_1 and C_linearis_contig82_15978_1) or (C_linearis_contig82_15978_1).
Subsystem: 1,3-beta-D-glucan biosynthesis

- ATP + β-D-fructofuranose 1-phosphate → H+ + ADP + β-D-fructofuranose 1,6-bisphosphate in the cytosol. ATP:D-fructose-1-phosphate 6-phosphotransferase, encoded by C_linearis_contig4_9836_1.
Subsystem: fructose degradation

- 5,10-methylene-tetrahydromethanopterin + 3-methyl-2-oxobutanoate + H2O → 2-dehydropantoate + tetrahydromethanopterin in the cytosol. RXN-15635, encoded by (C_linearis_contig3_7627_1) or (C_linearis_contig13_2462_1).
- 2-dehydropantoate + NADPH + H+ → NADP+ + (R)-pantoate in the cytosol. 2-dehydropantoate 2-reductase, encoded by (C_linearis_contig8_15470_1) or (C_linearis_contig31_8276_1) or (C_linearis_contig24_6197_1) or (C_linearis_contig24_6033_1) or (C_linearis_contig24_6034_1) or (C_linearis_contig31_8277_1).
Subsystem: phosphopantothenate biosynthesis III (archaebacteria)

- acetyl-CoA + 3-methyl-2-oxobutanoate + H2O → (2S)-2-isopropylmalate + coenzyme A + H+ in the cytosol. 3-Carboxy-3-hydroxy-4-methylpentanoate 3-methyl-2-oxobutanoate-lyase, encoded by (C_linearis_contig34_8835_1) or (C_linearis_contig14_2776_1) or (C_linearis_contig107_1023_1).
- H+ + (2S)-2-isopropyl-3-oxosuccinate → 4-methyl-2-oxopentanoate + CO2 in the cytosol. 2-Oxo-4-methyl-3-carboxypentanoate decarboxylation, no gene assigned.
Subsystem: 3-methylbutanol biosynthesis (engineered)

- propanoyl-CoA + H2O + oxaloacetate ⇌ (2S,3S)-2-methylcitrate + coenzyme A + H+ in the cytosol. 2-methylcitrate synthase, encoded by C_linearis_contig27_6859_1.
- (2R,3S)-2-methylisocitrate ⇌ succinate + pyruvate in the cytosol. (2S,3R)-3-Hydroxybutane-1,2,3-tricarboxylate pyruvate-lyase, encoded by (C_linearis_contig45_10888_1) or (C_linearis_contig76_15176_1) or (C_linearis_contig53_12259_1).
Subsystem: 2-methylcitrate cycle I

- propanoyl-CoA + H2O + oxaloacetate ⇌ (2S,3S)-2-methylcitrate + coenzyme A + H+ in the cytosol. 2-methylcitrate synthase, encoded by C_linearis_contig27_6859_1.
- (2R,3S)-2-methylisocitrate ⇌ succinate + pyruvate in the cytosol. (2S,3R)-3-Hydroxybutane-1,2,3-tricarboxylate pyruvate-lyase, encoded by (C_linearis_contig45_10888_1) or (C_linearis_contig76_15176_1) or (C_linearis_contig53_12259_1).
Subsystem: 2-methylcitrate cycle II

- aci-nitroethane + dioxygen + FMNH2 → acetaldehyde + nitrite + H2O + FMN + 2 H+ in the cytosol. ethylnitronate:oxygen 2-oxidoreductase (nitrite-forming), encoded by C_linearis_contig56_12612_1.
- nitrite + 3 NAD(P)H + 5 H+ → ammonium + 3 NAD(P)+ + 2 H2O in the cytosol. ammonium-hydroxide:NADP+ oxidoreductase, encoded by (C_linearis_contig100_684_1) or (C_linearis_contig32_8450_1) or (C_linearis_contig82_16007_1) or (C_linearis_contig61_13453_1) or (C_linearis_contig73_14961_1) or (C_linearis_contig61_13454_1) or (C_linearis_contig73_14963_1).
Subsystem: alkylnitronates degradation

- S-adenosyl-L-methionine + 2-methoxy-6-all trans-octaprenyl-1,4-benzoquinol → H+ + S-adenosyl-L-homocysteine + 6-methoxy-3-methyl-2-all-trans-octaprenyl-1,4-benzoquinol in the cytosol. 2-Octaprenyl-6-methoxy-benzoquinol methylase, encoded by C_linearis_contig18_4366_1.
- all-trans-octaprenyl diphosphate + 4-Hydroxybenzoate → 4-hydroxy-3-octaprenylbenzoate + diphosphate in the cytosol. Hydroxybenzoate octaprenyltransferase, encoded by (C_linearis_contig63_13609_1) or (C_linearis_contig8_15498_1) or (C_linearis_contig8_15497_1).
Subsystem: ubiquinol-8 biosynthesis (prokaryotic)

- S-adenosyl-L-methionine + 2-methoxy-6-all trans-octaprenyl-1,4-benzoquinol → H+ + S-adenosyl-L-homocysteine + 6-methoxy-3-methyl-2-all-trans-octaprenyl-1,4-benzoquinol in the cytosol. 2-Octaprenyl-6-methoxy-benzoquinol methylase, encoded by C_linearis_contig18_4366_1.
- all-trans-octaprenyl diphosphate + 4-Hydroxybenzoate → 4-hydroxy-3-octaprenylbenzoate + diphosphate in the cytosol. Hydroxybenzoate octaprenyltransferase, encoded by (C_linearis_contig63_13609_1) or (C_linearis_contig8_15498_1) or (C_linearis_contig8_15497_1).
Subsystem: ubiquinol-8 biosynthesis (eukaryotic)

- S-adenosyl-L-methionine + O-phosphoethanolamine → H+ + S-adenosyl-L-homocysteine + N-methylethanolamine phosphate in the cytosol. phosphoethanolamine N-methyltransferase, encoded by C_linearis_contig2_4739_1.
Subsystem: phosphatidylcholine biosynthesis III

- S-adenosyl-L-methionine + O-phosphoethanolamine → H+ + S-adenosyl-L-homocysteine + N-methylethanolamine phosphate in the cytosol. phosphoethanolamine N-methyltransferase, encoded by C_linearis_contig2_4739_1.
- S-adenosyl-L-methionine + N-methylethanolamine phosphate → H+ + N-dimethylethanolamine phosphate + S-adenosyl-L-homocysteine in the cytosol. phosphoethanolamine N-methyltransferase, encoded by C_linearis_contig2_4739_1.
Subsystem: phosphatidylcholine biosynthesis IV

- 2 S-adenosyl-L-methionine + 2 cob(II)alamin-[methionine synthase] + NADPH → 2 methylcob(III)alamin-[methionine synthase] + 2 S-adenosyl-L-homocysteine + NADP+ + H+ in the cytosol. [methionine synthase] reductase, encoded by (C_linearis_contig3_7716_1 and C_linearis_contig3_7717_1) or (C_linearis_contig39_9608_1) or (C_linearis_contig39_9607_1).
- 2 cob(II)alamin-[corrinoid adenosyltranferase] + a [reduced flavoprotein] → 2 H+ + 2 cob(I)alamin-[corrinoid adenosyltranferase] + an [oxidized flavoprotein] in the cytosol. RXN-19334, no gene assigned.
Subsystem: cobalamin salvage (eukaryotic)

- S-adenosyl-L-methionine + a phosphatidylethanolamine → a phosphatidyl-N-methylethanolamine + S-adenosyl-L-homocysteine + H+ in the cytosol. LMTase, encoded by C_linearis_contig5_11628_1.
Subsystem: phosphatidylcholine biosynthesis V

- S-adenosyl-L-methionine + a 5'-(N7-methyl 5'-triphosphoguanosine)-(ribonucleotide)-[mRNA] → a 5'-(N7-methyl 5'-triphosphoguanosine)-(2'-O-methyl-ribonucleotide)-[mRNA] + S-adenosyl-L-homocysteine + H+ in the cytosol. S-adenosyl-L-methionine:mRNA (nucleoside-2'-O-)-methyltransferase, encoded by (C_linearis_contig20_5087_1) or (C_linearis_contig25_6354_1).
Subsystem: mRNA capping II

- S-adenosyl-L-methionine + a [phospholipid] cis-olefinic fatty acid → a [phospholipid] fatty acid containing cyclopropane + S-adenosyl-L-homocysteine + H+ in the cytosol. 2.1.1.79-RXN, encoded by (C_linearis_contig15_3071_1) or (C_linearis_contig68_14104_1).
Subsystem: cyclopropane fatty acid (CFA) biosynthesis

- benzoyl-CoA + 3 malonyl-CoA + 3 H+ → 3,5-dihydroxybiphenyl + 4 coenzyme A + 4 CO2 in the cytosol. BIS, encoded by (C_linearis_contig29_7309_1) or (C_linearis_contig7_14564_1) or (C_linearis_contig7_14564_1 and C_linearis_contig29_7309_1).
Subsystem: aucuparin biosynthesis

- an acyl-CoA + a 2-lysophosphatidylcholine ⇌ a phosphatidylcholine + coenzyme A in the cytosol. 1-acyl-sn-glycero-3-phosphocholine acyltransferase, encoded by (C_linearis_contig37_9262_1) or (C_linearis_contig50_11778_1) or (C_linearis_contig82_16019_1).
Subsystem: phosphatidylcholine biosynthesis VII

- a long-chain fatty acid + coenzyme A + ATP → a long-chain fatty acyl-CoA + diphosphate + AMP in the cytosol. Palmitate:CoA ligase (AMP-forming), encoded by (C_linearis_contig7_14428_1) or (C_linearis_contig23_5874_1) or (C_linearis_contig57_12652_1) or (C_linearis_contig29_7485_1) or (C_linearis_contig31_8327_1) or (C_linearis_contig44_10836_1) or (C_linearis_contig38_9552_1) or (C_linearis_contig76_15221_1) or (C_linearis_contig5_11584_1).
- a long-chain fatty acyl-CoA + a long-chain fatty alcohol → coenzyme A + a long-chain alcohol--long-chain acyl wax ester in the cytosol. acyl-CoA:long-chain-alcohol O-acyltransferase, encoded by (C_linearis_contig41_10296_1) or (C_linearis_contig41_10353_1) or (C_linearis_contig9_16593_1) or (C_linearis_contig41_10353_1 and C_linearis_contig41_10296_1) or (C_linearis_contig34_8788_1).
Subsystem: wax esters biosynthesis II

- a long-chain fatty acyl-CoA + a long-chain fatty alcohol → coenzyme A + a long-chain alcohol--long-chain acyl wax ester in the cytosol. acyl-CoA:long-chain-alcohol O-acyltransferase, encoded by (C_linearis_contig41_10296_1) or (C_linearis_contig41_10353_1) or (C_linearis_contig9_16593_1) or (C_linearis_contig41_10353_1 and C_linearis_contig41_10296_1) or (C_linearis_contig34_8788_1).
Subsystem: wax esters biosynthesis I

- a phytochelatin + glutathione → a phytochelatin + glycine in the cytosol. gamma-glutamylcysteine dipeptidyl transpeptidase, encoded by C_linearis_contig8_15583_1.
Subsystem: phytochelatins biosynthesis

- a dolichyl β-D-mannosyl phosphate + a [protein]-(L-serine/L-threonine) → a dolichyl phosphate + a 3-O-(α-D-mannosyl)-(Ser/Thr)-[protein] + H+ in the cytosol. dolichyl-phosphate-mannose-protein mannosyltransferase, encoded by (C_linearis_contig57_12704_1) or (C_linearis_contig90_16752_1) or (C_linearis_contig27_6942_1) or (C_linearis_contig137_2684_1).
- GDP-α-D-mannose + a dolichyl phosphate → a dolichyl β-D-mannosyl phosphate + GDP in the cytosol. dolichyl-phosphate beta-D-mannosyltransferase, encoded by (C_linearis_contig27_6942_1) or (C_linearis_contig8_15734_1) or (C_linearis_contig14_2892_1).
Subsystem: protein O-mannosylation I (yeast)

- a dolichyl β-D-mannosyl phosphate + a [protein]-(L-serine/L-threonine) → a dolichyl phosphate + a 3-O-(α-D-mannosyl)-(Ser/Thr)-[protein] + H+ in the cytosol. dolichyl-phosphate-mannose-protein mannosyltransferase, encoded by (C_linearis_contig57_12704_1) or (C_linearis_contig90_16752_1) or (C_linearis_contig27_6942_1) or (C_linearis_contig137_2684_1).
- GDP-α-D-mannose + a dolichyl phosphate → a dolichyl β-D-mannosyl phosphate + GDP in the cytosol. dolichyl-phosphate beta-D-mannosyltransferase, encoded by (C_linearis_contig27_6942_1) or (C_linearis_contig8_15734_1) or (C_linearis_contig14_2892_1).
Subsystem: protein O-mannosylation II (mammals, core M1 and core M2)

- UDP-α-D-galactose + a Tn antigen → core 1 + UDP + H+ in the cytosol. UDP-galactose:glycoprotein-N-acetyl-D-galactosamine 3-beta-D-galactosyltransferase, encoded by (C_linearis_contig30_8073_1 and C_linearis_contig29_7465_1 and C_linearis_contig30_8086_1 and C_linearis_contig30_8085_1 and C_linearis_contig8_15622_1) or (C_linearis_contig45_10904_1) or (C_linearis_contig29_7465_1 and C_linearis_contig30_8086_1 and C_linearis_contig30_8085_1 and C_linearis_contig30_8073_1) or (C_linearis_contig8_15622_1) or (C_linearis_contig30_8086_1) or (C_linearis_contig30_8085_1) or (C_linearis_contig11_1311_1).
- CMP-N-acetyl-β-neuraminate + core 1 → a sialyl-T-antigen + CMP + H+ in the cytosol. CMP-N-acetylneuraminate:beta-D-galactoside alpha-(2->3)-N-acetylneuraminyl-transferase, encoded by C_linearis_contig8_15802_1.
Subsystem: mucin core 1 and core 2 O-glycosylation

- UDP-α-D-galactose + a 3-O-[β-D-galactosyl-(1→4)-β-D-xylosyl]-L-seryl-[protein] → H+ + a 3-O-[β-D-galactosyl-(1→3)-β-D-galactosyl-(1→4)-β-D-xylosyl]-L-seryl-[protein] + UDP in the cytosol. UDP-galactose:4-beta-D-galactosyl-O-beta-D-xylosylprotein 3-beta-D-galactosyltransferase, encoded by (C_linearis_contig18_4189_1) or (C_linearis_contig26_6525_1) or (C_linearis_contig59_12931_1) or (C_linearis_contig53_12298_1) or (C_linearis_contig27_6736_1).
- UDP-α-D-xylose + a [protein]-L-serine → a 3-O-(β-D-xylosyl)-L-seryl-[protein] + UDP + H+ in the cytosol. UDP-D-xylose:core protein beta-D-xylosyltransferase, encoded by (C_linearis_contig35_8935_1) or (C_linearis_contig60_13271_1) or (C_linearis_contig8_15521_1) or (C_linearis_contig29_7293_1) or (C_linearis_contig8_15796_1) or (C_linearis_contig26_6616_1) or (C_linearis_contig38_9510_1) or (C_linearis_contig10_539_1) or (C_linearis_contig19_4415_1) or (C_linearis_contig1_367_1) or (C_linearis_contig60_13271_1 and C_linearis_contig8_15521_1 and C_linearis_contig35_8935_1 and C_linearis_contig8_15796_1) or (C_linearis_contig60_13271_1 and C_linearis_contig8_15521_1 and C_linearis_contig35_8935_1).
Subsystem: glycosaminoglycan-protein linkage region biosynthesis

- GDP-α-D-mannose + Man8(GlcNAc)2-[protein] (isomer 8A1,2,3B1,3) → Man9GlcNAc2-[protein] (isomer 9A1,2,3,4B1,3) + GDP + H+ in the cytosol. alpha-1,6-mannosyltransferase, encoded by (C_linearis_contig7_14373_1) or (C_linearis_contig31_8398_1) or (C_linearis_contig33_8641_1).
Subsystem: protein N-glycosylation processing of mannoproteins (cis-Golgi, yeast)

- GDP-α-D-mannose + Man8(GlcNAc)2-[protein] (isomer 8A1,2,3B1,3) → Man9GlcNAc2-[protein] (isomer 9A1,2,3,4B1,3) + GDP + H+ in the cytosol. alpha-1,6-mannosyltransferase, encoded by (C_linearis_contig7_14373_1) or (C_linearis_contig31_8398_1) or (C_linearis_contig33_8641_1).
Subsystem: protein N-glycosylation processing of proteins targeted for retention in cellular organelles (cis-Golgi, yeast)

- UDP-α-D-galactose + an N-acetyl-β-D-glucosaminyl-R → a type 2 histo-blood group antigen precursor disaccharide + H+ + UDP in the cytosol. GalT, encoded by (C_linearis_contig15_3188_1) or (C_linearis_contig54_12332_1).
Subsystem: ABH and Lewis epitopes biosynthesis from type 2 precursor disaccharide

- a homogalacturonan + UDP-α-D-galacturonate → a homogalacturonan + UDP in the cytosol. UDP-D-galacturonate:1,4-alpha-poly-D-galacturonate, encoded by C_linearis_contig2_4895_1.
Subsystem: homogalacturonan biosynthesis

- UDP-α-D-galactose + a 1,2-diacyl-sn-glycerol → a 1,2-diacyl-3-O-(β-D-galactopyranosyl)-sn-glycerol + UDP + H+ in the cytosol. 1,2-diacylglycerol 3-beta-galactosyltransferase, encoded by (C_linearis_contig31_8259_1) or (C_linearis_contig128_2168_1) or (C_linearis_contig14_2853_1) or (C_linearis_contig87_16307_1) or (C_linearis_contig128_2168_1 and C_linearis_contig87_16307_1).
- UDP-α-D-galactose + a 1,2-diacyl-3-O-(β-D-galactopyranosyl)-sn-glycerol → H+ + an α,β-digalactosyldiacylglycerol + UDP in the cytosol. DGD1, encoded by (C_linearis_contig1_167_1) or (C_linearis_contig41_10290_1) or (C_linearis_contig48_11211_1).
Subsystem: galactolipid biosynthesis I

- galactinol + sucrose → myo-inositol + raffinose in the cytosol. 1-alpha-D-Galactosyl-myo-inositol:sucrose, encoded by (C_linearis_contig61_13441_1) or (C_linearis_contig113_1568_1) or (C_linearis_contig61_13441_1 and C_linearis_contig113_1568_1).
Subsystem: lychnose and isolychnose biosynthesis

- galactinol + sucrose → myo-inositol + raffinose in the cytosol. 1-alpha-D-Galactosyl-myo-inositol:sucrose, encoded by (C_linearis_contig61_13441_1) or (C_linearis_contig113_1568_1) or (C_linearis_contig61_13441_1 and C_linearis_contig113_1568_1).
Subsystem: stellariose and mediose biosynthesis

- galactinol + sucrose → myo-inositol + raffinose in the cytosol. 1-alpha-D-Galactosyl-myo-inositol:sucrose, encoded by (C_linearis_contig61_13441_1) or (C_linearis_contig113_1568_1) or (C_linearis_contig61_13441_1 and C_linearis_contig113_1568_1).
Subsystem: stachyose biosynthesis

- 2 geranylgeranyl diphosphate → prephytoene diphosphate + diphosphate in the cytosol. Geranylgeranyl-diphosphate:geranylgeranyl-diphosphate, encoded by C_linearis_contig51_12003_1.
Subsystem: lycopadiene biosynthesis

- 2 geranylgeranyl diphosphate → prephytoene diphosphate + diphosphate in the cytosol. Geranylgeranyl-diphosphate:geranylgeranyl-diphosphate, encoded by C_linearis_contig51_12003_1.
Subsystem: neurosporene biosynthesis

- all-trans-nonaprenyl diphosphate + 4-Hydroxybenzoate → 4-hydroxy-3-nonaprenylbenzoate + diphosphate in the cytosol. solanesyl-diphosphate:4-hydroxybenzoate nonaprenyltransferase, encoded by (C_linearis_contig63_13609_1) or (C_linearis_contig8_15497_1) or (C_linearis_contig8_15498_1).
- S-adenosyl-L-methionine + 2-methyl-6-all-trans-nonaprenyl-1,4-benzoquinol → plastoquinol-9 + S-adenosyl-L-homocysteine + H+ in the cytosol. RXN-2762, encoded by (C_linearis_contig63_13626_1 and C_linearis_contig140_2966_1) or (C_linearis_contig63_13627_1) or (C_linearis_contig63_13626_1).
Subsystem: plastoquinol-9 biosynthesis II

- 3-(O-geranylgeranyl)-sn-glycerol 1-phosphate + geranylgeranyl diphosphate → 2,3-bis-O-(geranylgeranyl)-sn-glycerol 1-phosphate + diphosphate in the cytosol. (S)-2,3-di-O-geranylgeranylglyceryl phosphate synthase, encoded by C_linearis_contig36_9097_1.
Subsystem: CDP-archaeol biosynthesis

- pyruvate + (2-aminoethyl)phosphonate ⇌ L-alanine + phosphonoacetaldehyde in the cytosol. phosphonoacetaldehyde transaminase, encoded by C_linearis_contig25_6379_1.
Subsystem: 2-aminoethylphosphonate biosynthesis

- pyruvate + (2-aminoethyl)phosphonate ⇌ L-alanine + phosphonoacetaldehyde in the cytosol. phosphonoacetaldehyde transaminase, encoded by C_linearis_contig25_6379_1.
Subsystem: 2-aminoethylphosphonate degradation II

- pyruvate + (2-aminoethyl)phosphonate ⇌ L-alanine + phosphonoacetaldehyde in the cytosol. phosphonoacetaldehyde transaminase, encoded by C_linearis_contig25_6379_1.
Subsystem: 2-aminoethylphosphonate degradation I

- L-phenylalanine + pyruvate ⇌ 3-phenyl-2-oxopropanoate + L-alanine in the cytosol. L-Phenylalanine(L-histidine):pyruvate aminotransferase, encoded by C_linearis_contig54_12460_1.
Subsystem: L-homophenylalanine biosynthesis

- a 2'-phospho-[ligated tRNA] + NAD+ → a spliced tRNA + ADP ribose 1'',2''-cyclic phosphate + nicotinamide in the cytosol. 2'-phospho-[ligated tRNA]:NAD+ phosphotransferase, encoded by (C_linearis_contig59_12856_1) or (C_linearis_contig15_3262_1) or (C_linearis_contig11_1213_1) or (C_linearis_contig10_485_1) or (C_linearis_contig70_14657_1).
- a polycistronic tRNA precursor → a 5'-half-tRNA molecule with a 2',3'-cyclic phosphate end + a 3'-half-tRNA molecule with a 5'-OH end + a tRNA intron with a 2',3'-cyclic phosphate and a 5'-hydroxyl terminus in the cytosol. splicing endonuclease, encoded by (C_linearis_contig25_6369_1) or (C_linearis_contig8_15685_1) or (C_linearis_contig54_12339_1).
Subsystem: tRNA splicing I

- H+ + β-nicotinamide D-ribonucleotide + ATP → NAD+ + diphosphate in the cytosol. ATP:nicotinamide-nucleotide adenylyltransferase, encoded by (C_linearis_contig1_112_1) or (C_linearis_contig23_5840_1) or (C_linearis_contig3_7515_1) or (C_linearis_contig65_13770_1).
Subsystem: NAD salvage pathway IV (from nicotinamide riboside)

- H+ + β-nicotinamide D-ribonucleotide + ATP → NAD+ + diphosphate in the cytosol. ATP:nicotinamide-nucleotide adenylyltransferase, encoded by (C_linearis_contig1_112_1) or (C_linearis_contig23_5840_1) or (C_linearis_contig3_7515_1) or (C_linearis_contig65_13770_1).
Subsystem: NAD biosynthesis III (from nicotinamide)

- choline + ATP → H+ + phosphocholine + ADP in the cytosol. choline kinase, encoded by (C_linearis_contig61_13443_1) or (C_linearis_contig57_12652_1) or (C_linearis_contig59_12853_1) or (C_linearis_contig11_1221_1).
- CTP + phosphocholine + H+ → CDP-choline + diphosphate in the cytosol. CTP:choline-phosphate cytidylyltransferase, encoded by (C_linearis_contig61_13363_1) or (C_linearis_contig19_4639_1).
Subsystem: cell-surface glycoconjugate-linked phosphocholine biosynthesis

- L-fucopyranose + ATP → β-L-fucose 1-phosphate + ADP + H+ in the cytosol. ATP:6-deoxy-L-galactose 1-phosphotransferase, encoded by C_linearis_contig44_10870_1.
- GTP + H+ + β-L-fucose 1-phosphate → GDP-β-L-fucose + diphosphate in the cytosol. GDP fucose pyrophosphorylase, encoded by C_linearis_contig44_10870_1.
Subsystem: GDP-L-fucose biosynthesis II (from L-fucose)

- CTP + D-ribitol 5-phosphate + H+ → CDP-ribitol + diphosphate in the cytosol. CTP:D-ribitol-5-phosphate cytidylyltransferase, encoded by C_linearis_contig41_10345_1.
- UDP-N-acetyl-α-D-glucosamine ⇌ UDP-N-acetyl-α-D-mannosamine in the cytosol. UDP-N-acetylglucosamine 2-epimerase, encoded by C_linearis_contig31_8333_1.
Subsystem: poly(ribitol phosphate) wall teichoic acid biosynthesis I (B. subtilis)

- CTP + D-ribitol 5-phosphate + H+ → CDP-ribitol + diphosphate in the cytosol. CTP:D-ribitol-5-phosphate cytidylyltransferase, encoded by C_linearis_contig41_10345_1.
- UDP-N-acetyl-α-D-glucosamine ⇌ UDP-N-acetyl-α-D-mannosamine in the cytosol. UDP-N-acetylglucosamine 2-epimerase, encoded by C_linearis_contig31_8333_1.
Subsystem: poly(ribitol phosphate) wall teichoic acid biosynthesis II (S. aureus)

- CTP + D-ribitol 5-phosphate + H+ → CDP-ribitol + diphosphate in the cytosol. CTP:D-ribitol-5-phosphate cytidylyltransferase, encoded by C_linearis_contig41_10345_1.
Subsystem: alpha-dystroglycan glycosylation

- a CDP-diacylglycerol + myo-inositol → a 1-phosphatidyl-1D-myo-inositol + CMP + H+ in the cytosol. 2.7.8.11-RXN, encoded by (C_linearis_contig34_8771_1) or (C_linearis_contig98_17142_1) or (C_linearis_contig34_8771_1 and C_linearis_contig98_17142_1).
Subsystem: phosphatidylinositol biosynthesis II (eukaryotes)

- H2O + selenide + ATP → selenophosphate + phosphate + AMP in the cytosol. ATP:selenide, water phosphotransferase, encoded by (C_linearis_contig43_10628_1) or (C_linearis_contig13_2321_1).
- ATP + L-serine + a tRNAsec → an L-seryl-[tRNAsec] + diphosphate + AMP in the cytosol. RXN0-2161, encoded by (C_linearis_contig65_13854_1) or (C_linearis_contig21_5446_1) or (C_linearis_contig13_2408_1) or (C_linearis_contig8_15750_1) or (C_linearis_contig90_16791_1) or (C_linearis_contig39_9662_1) or (C_linearis_contig62_13490_1).
Subsystem: L-selenocysteine biosynthesis I (bacteria)

- (2R,3S)-2,3-dimethylmalate → propanoate + pyruvate in the cytosol. 2,3-Dimethylmalate pyruvate-lyase, encoded by C_linearis_contig76_15176_1.
- 6-oxo-1,4,5,6-tetrahydronicotinate + 2 H2O → (S)-2-formylglutarate + ammonium in the cytosol. 6-oxo-1,4,5,6-tetrahydronicotinate amidohydrolase, encoded by C_linearis_contig31_8279_1 and C_linearis_contig72_14923_1 and C_linearis_contig1_148_1.
Subsystem: nicotinate degradation III

- 3-dehydroquinate ⇌ H2O + 3-dehydroshikimate in the cytosol. 3-Dehydroquinate hydro-lyase, encoded by (C_linearis_contig7_14369_1) or (C_linearis_contig29_7377_1) or (C_linearis_contig26_6612_1) or (C_linearis_contig26_6612_1 and C_linearis_contig54_12413_1).
Subsystem: gallate biosynthesis

- L-quinate + NAD(P)+ → 3-dehydroquinate + NAD(P)H + H+ in the cytosol. Quinate:NAD+ 5-oxidoreductase, encoded by C_linearis_contig29_7377_1.
- 3-dehydroquinate ⇌ H2O + 3-dehydroshikimate in the cytosol. 3-Dehydroquinate hydro-lyase, encoded by (C_linearis_contig7_14369_1) or (C_linearis_contig29_7377_1) or (C_linearis_contig26_6612_1) or (C_linearis_contig26_6612_1 and C_linearis_contig54_12413_1).
Subsystem: quinate degradation II

- 3-dehydroquinate ⇌ H2O + 3-dehydroshikimate in the cytosol. 3-Dehydroquinate hydro-lyase, encoded by (C_linearis_contig7_14369_1) or (C_linearis_contig29_7377_1) or (C_linearis_contig26_6612_1) or (C_linearis_contig26_6612_1 and C_linearis_contig54_12413_1).
Subsystem: quinate degradation I

- phosphoenolpyruvate + D-erythrose 4-phosphate + H2O ⇌ 3-deoxy-D-arabino-heptulosonate 7-phosphate + phosphate in the cytosol. Phosphoenolpyruvate:D-erythrose-4-phosphate, encoded by (C_linearis_contig2_4765_1) or (C_linearis_contig27_6791_1).
- 3-deoxy-D-arabino-heptulosonate 7-phosphate → 3-dehydroquinate + phosphate in the cytosol. 2-Dehydro-3-deoxy-D-arabino-heptonate 7-phosphate phosphate-lyase, encoded by (C_linearis_contig66_13930_1) or (C_linearis_contig29_7377_1) or (C_linearis_contig54_12413_1) or (C_linearis_contig26_6612_1) or (C_linearis_contig26_6612_1 and C_linearis_contig54_12413_1).
Subsystem: 3-dehydroquinate biosynthesis I

- (3R)-3-hydroxybutanoyl-CoA ⇌ crotonyl-CoA + H2O in the cytosol. rxn03874, encoded by C_linearis_contig41_10345_1.
- 2 acetyl-CoA ⇌ acetoacetyl-CoA + coenzyme A in the cytosol. Acetyl-CoA:acetyl-CoA C-acetyltransferase, encoded by (C_linearis_contig2_4725_1) or (C_linearis_contig11_1278_1) or (C_linearis_contig66_13894_1) or (C_linearis_contig10_625_1) or (C_linearis_contig4_9946_1).
Subsystem: acetyl-CoA fermentation to butanoate

- an acetyl-[acp] + a malonyl-[acp] + H+ → a soluble [acyl-carrier protein] + an acetoacetyl-[acp] + CO2 in the cytosol. Acyl-[acyl-carrier-protein]:malonyl-[acyl-carrier-protein], encoded by (C_linearis_contig20_5153_1 and C_linearis_contig45_10891_1) or (C_linearis_contig29_7309_1) or (C_linearis_contig3_7564_1) or (C_linearis_contig3_7565_1) or (C_linearis_contig2_4990_1) or (C_linearis_contig25_6485_1) or (C_linearis_contig20_5153_1 and C_linearis_contig45_10891_1 and C_linearis_contig45_10890_1) or (C_linearis_contig7_14564_1) or (C_linearis_contig25_6445_1) or (C_linearis_contig3_7564_1 and C_linearis_contig25_6445_1).
- acetyl-CoA + a soluble [acyl-carrier protein] ⇌ coenzyme A + an acetyl-[acp] in the cytosol. S-acetyltransferase, encoded by (C_linearis_contig34_8792_1) or (C_linearis_contig14_2891_1) or (C_linearis_contig56_12562_1) or (C_linearis_contig4_9755_1) or (C_linearis_contig62_13472_1).
Subsystem: superpathway of fatty acid biosynthesis initiation (E. coli)

- H2O + (4,5-dihydro-5-oxofuran-2-yl)-acetate → H+ + 3-oxoadipate in the cytosol. 4-Carboxymethylbut-3-en-4-olide enol-lactonohydrolase, encoded by C_linearis_contig1_337_1.
Subsystem: catechol degradation to beta-ketoadipate

- H2O + (4,5-dihydro-5-oxofuran-2-yl)-acetate → H+ + 3-oxoadipate in the cytosol. 4-Carboxymethylbut-3-en-4-olide enol-lactonohydrolase, encoded by C_linearis_contig1_337_1.
Subsystem: protocatechuate degradation II (ortho-cleavage pathway)

- a feruloyl-polysaccharide + H2O → ferulate + a polysaccharide + H+ in the cytosol. 4-hydroxy-3-methoxycinnamoyl-sugar hydrolase, encoded by (C_linearis_contig19_4522_1) or (C_linearis_contig32_8448_1).
- a (1→4)-β-D-xylan + H2O → a (1->4)-β-D-xylan oligosaccharide in the cytosol. 1,4-beta-xylan xylanohydrolase, encoded by (predicted_P_fluviatile_contig6_12546_1_vs_C-linearis_contig1) or (predicted_D_herbacea_M_contig1_222_1_vs_C-linearis_contig1) or (predicted_Ecto_sp3_F_contig4988_12467_1_vs_C-linearis_contig1) or (predicted_F_serratus_M_contig42_12949_1_vs_C-linearis_contig1) or (predicted_L_elsbetiae_contig578_14196_1_vs_C-linearis_contig1) or (predicted_S_firma_M_contig521_14642_1_vs_C-linearis_contig1) or (predicted_Ec_07_005310_2_vs_C-linearis_contig1) or (predicted_S_dermatodea_contig37512_10022_1_vs_C-linearis_contig1) or (predicted_E_crouaniorum_2c_M_contig16_3547_1_vs_C-linearis_contig1) or (predicted_S_promiscuus_M_contig26_7752_1_vs_C-linearis_contig1) or (predicted_D_dichotoma_M_contig437_14026_1_vs_C-linearis_contig1) or (predicted_Ecto_sp5_F_contig3964_9794_1_vs_C-linearis_contig1) or (predicted_Ecto_sp6_S_contig51_13612_1_vs_C-linearis_contig1) or (predicted_E_siliculosus_1a_M_contig149_3557_1_vs_C-linearis_contig1) or (predicted_Ec_07_005310_1_vs_C-linearis_contig1) or (predicted_E_fasciculatus_M_contig29_9603_1_vs_C-linearis_contig1).
Subsystem: cellulose and hemicellulose degradation (cellulolosome)

- a polycistronic tRNA precursor → a 5'-half-tRNA molecule with a 2',3'-cyclic phosphate end + a 3'-half-tRNA molecule with a 5'-OH end + a tRNA intron with a 2',3'-cyclic phosphate and a 5'-hydroxyl terminus in the cytosol. splicing endonuclease, encoded by (C_linearis_contig25_6369_1) or (C_linearis_contig8_15685_1) or (C_linearis_contig54_12339_1).
Subsystem: tRNA splicing II

- H2O + β-D-fructose 2,6-bisphosphate → β-D-fructofuranose 6-phosphate + phosphate in the cytosol. 3.1.3.46-RXN, encoded by (C_linearis_contig8_15760_1) or (C_linearis_contig8_15843_1) or (C_linearis_contig13_2509_1) or (C_linearis_contig114_1610_1) or (C_linearis_contig57_12650_1) or (C_linearis_contig1_301_1).
- β-D-fructofuranose 6-phosphate + ATP → H+ + β-D-fructose 2,6-bisphosphate + ADP in the cytosol. ATP:D-fructose-6-phosphate 2-phosphotransferase, encoded by (C_linearis_contig8_15843_1) or (C_linearis_contig8_15760_1) or (C_linearis_contig57_12650_1) or (C_linearis_contig1_142_1) or (C_linearis_contig13_2509_1).
Subsystem: fructose 2,6-bisphosphate biosynthesis

- H2O + 2-deoxy-D-glucose 6-phosphate → phosphate + 2-deoxy-D-glucose in the cytosol. 2-deoxyglucose-6-phosphatase, encoded by (C_linearis_contig48_11204_1) or (C_linearis_contig8_15804_1) or (C_linearis_contig28_7182_1) or (C_linearis_contig12_1936_1).
Subsystem: 2-deoxy-D-glucose 6-phosphate degradation

- a 1-phosphatidyl-1D-myo-inositol 4,5-bisphosphate + H2O → a 1,2-diacyl-sn-glycerol + D-myo-inositol (1,4,5)-trisphosphate + H+ in the cytosol. 1-phosphatidyl-1D-myo-inositol-4,5-bisphosphate inositoltrisphosphohydrolase, encoded by (C_linearis_contig76_15236_1) or (C_linearis_contig31_8270_1) or (C_linearis_contig3_7904_1) or (C_linearis_contig75_15088_1).
- 1-phosphatidyl-1D-myo-inositol 3,5-bisphosphate + H2O → a 1-phosphatidyl-1D-myo-inositol 5-phosphate + phosphate in the cytosol. RXN-10958, encoded by (C_linearis_contig61_13382_1) or (C_linearis_contig31_8246_1) or (C_linearis_contig61_13451_1) or (C_linearis_contig96_17028_1) or (C_linearis_contig20_5070_1) or (C_linearis_contig12_1983_1) or (C_linearis_contig79_15385_1) or (C_linearis_contig20_5087_1) or (C_linearis_contig72_14880_1) or (C_linearis_contig20_5133_1) or (C_linearis_contig20_5069_1) or (C_linearis_contig97_17105_1).
Subsystem: D-myo-inositol-5-phosphate metabolism

- H2O + Glc3Man9(GlcNAc)2-[protein] → Glc2Man9(GlcNAc)2-[protein] + β-D-glucopyranose in the cytosol. Glc3Man9NAc2 oligosaccharide glucosidase, encoded by (C_linearis_contig14_2779_1) or (C_linearis_contig143_3006_1) or (C_linearis_contig25_6483_1) or (C_linearis_contig61_13452_1).
- GlcMan9(GlcNAc)2-[protein] + H2O → Man8(GlcNAc)2-[protein] (isomer 8A1,2,3B1,2) + D-glucosyl-α(1→3)- α-D-mannose in the cytosol. endo-alpha-D-mannosidase, encoded by (C_linearis_contig74_15044_1) or (C_linearis_contig42_10536_1).
Subsystem: protein N-glycosylation processing phase (plants and animals)